N-acetylneuraminate degradation in Bifidobacterium tsurumiense

Class: Amino-sugar metabolism. Proteins placed by automatic annotation (unreviewed entries).

Sub-pathway: D-fructose 6-phosphate from N-acetylneuraminate
Step 5 of 5: glucosamine-6-phosphate deaminase (EC 3.5.99.6). Genes: nagB (BITS_0332, A0A087EJR9)
  alpha-D-glucosamine 6-phosphate + H2O = beta-D-fructose 6-phosphate + NH4(+) [RHEA:12172]
